Methionine and cysteine metabolism in Virgibacillus senegalensis SK 1
Subsystem of AGORA2 Virgibacillus senegalensis SK 1, a genome-scale metabolic model of Virgibacillus senegalensis SK 1, version 2.01. It holds 23 reactions and 22 genes.

reaction | equation | compartment | EC | gene rule | PMID
homoserine O-trans-acetylase | Acetyl-CoA + L-homoserine ⇌ O-Acetyl-L-homoserine + CoA | cytosol | 2.3.1.31 | BN1067_RS09635 | -
O-acetylhomoserine (thiol)-lyase | O-Acetyl-L-homoserine + Hydrogen sulfide → Acetate + H+ + L-homocysteine | cytosol | 2.5.1.49 | BN1067_RS09640 or BN1067_RS06030 or BN1067_RS08715 | -
O-Acetyl-L-homoserine acetate-lyase | O-Acetyl-L-homoserine + Reduced thioredoxin + thiosulfate(2-) ⇌ Acetate + H+ + L-homocysteine + Sulfite + Oxidized thioredoxin | cytosol | 2.5.1.49 | BN1067_RS06030 or BN1067_RS08715 or BN1067_RS09640 | -
cysteine synthase (Thiosulfate) | O-Acetyl-L-serine + Reduced thioredoxin + thiosulfate(2-) ⇌ Acetate + L-cysteine + H+ + Sulfite + Oxidized thioredoxin | cytosol | 2.5.1.47 | BN1067_RS00090 | -
Cysteine Desulfhydrase | L-cysteine + H2O → Hydrogen sulfide + Ammonium + Pyruvate | cytosol | 4.4.1.1 | BN1067_RS01190 or (BN1067_RS16530 or BN1067_RS10415) | -
cysteine synthase | O-Acetyl-L-serine + Hydrogen sulfide → Acetate + L-cysteine + H+ | cytosol | 2.5.1.47 | BN1067_RS00090 | -
O-Acetyl-L-homoserine succinate-lyase (adding cysteine) | O-Acetyl-L-homoserine + L-cysteine → Acetate + L-cystathionine + H+ | cytosol | 2.5.1.48 | BN1067_RS05405 | -
Cystathionine G-Lyase | L-cystathionine + H2O → 2-Oxobutanoate + L-cysteine + Ammonium | cytosol | 4.4.1.1 | BN1067_RS01190 | -
O-succinylhomoserine lyase reversible | L-cysteine + O-Succinyl-L-homoserine ⇌ L-cystathionine + H+ + Succinate | cytosol | 4.2.99.9 | BN1067_RS05405 | -
cystathionine b-lyase | L-cystathionine + H2O → L-homocysteine + Ammonium + Pyruvate | cytosol | 4.4.1.8 | BN1067_RS16530 or BN1067_RS10415 | -
Cystathionine Beta-Synthase | L-homocysteine + L-serine → L-cystathionine + H2O | cytosol | 4.2.1.22 | BN1067_RS01185 | -
5-MethyltetrahydrofolateL-homocysteine S-methyltransferase | 5-Methyltetrahydrofolate + L-homocysteine ⇌ H+ + L-methionine + 5,6,7,8-Tetrahydrofolate | cytosol | 2.1.1.13 | - | -
Methionine Adenosyltransferase | ATP + H2O + L-methionine → S-Adenosyl-L-methionine + phosphate + Diphosphate | cytosol | 2.5.1.6 | BN1067_RS10620 | -
S-Adenosyl-L-methionine DNA cytosine-5--methyltransferase | S-Adenosyl-L-methionine + DNA cytosine → S-Adenosyl-L-homocysteine + DNA 5-methylcytosine + H+ | cytosol | - | BN1067_RS01175 | -
S-adenosylhomocysteine nucleosidase reversible | S-Adenosyl-L-homocysteine + H2O ⇌ Adenine + S-Ribosyl-L-homocysteine | cytosol | 3.2.2.9 | BN1067_RS12035 and BN1067_RS12035 | -
S-ribosylhomocysteine cleavage enzyme | S-Ribosyl-L-homocysteine → 4,5-dihydroxy-2,3-pentanedione + L-homocysteine | cytosol | 4.4.1.21 | BN1067_RS01180 | -
L-methionine-S-oxide reductase, reversible | L-Methionine Sulfoxide + Reduced thioredoxin ⇌ H2O + L-methionine + Oxidized thioredoxin | cytosol | 1.8.4.13, 1.8.4.14 | BN1067_RS14310 or BN1067_RS14050 | -
O-succinylhomoserine lyase (H2S), irreversible | Hydrogen sulfide + O-Succinyl-L-homoserine → H+ + L-homocysteine + Succinate | cytosol | 4.2.99.9 | BN1067_RS06030 or BN1067_RS08715 or BN1067_RS09640 | -
RE3009C | Phosphoadenosine phosphosulfate + Reduced thioredoxin → 2 H+ + adenosine 3,5-bismonophosphate(4-) + Sulfite + Oxidized thioredoxin | cytosol | - | (BN1067_RS18400 or BN1067_RS18410) and (BN1067_RS18410 or BN1067_RS18400) | -
Serine acetyltransferase (EC 2.3.1.30) | Acetyl-CoA + L-serine → O-Acetyl-L-serine + CoA | cytosol | 2.3.1.30 | BN1067_RS04290 | -
O-succinylhomoserine lyase (elimination) | H2O + O-Succinyl-L-homoserine → 2-Oxobutanoate + H+ + Ammonium + Succinate | cytosol | - | BN1067_RS05405 | -
2-keto-4-methylthiobutyrate transamination | 2-keto-4-methylthiobutyrate + L-glutamate → 2-Oxoglutarate + L-methionine | cytosol | 2.6.1.5, 2.6.1.57 | BN1067_RS03280 | -
L-Serine Ammonia-Lyase Ec:4.3.1.17 | L-serine → Ammonium + Pyruvate | cytosol | 4.3.1.17 | BN1067_RS15330 and BN1067_RS15335 | -

Genes: BN1067_RS12035, BN1067_RS09640, BN1067_RS06030, BN1067_RS08715, BN1067_RS01175, BN1067_RS01190, BN1067_RS16530, BN1067_RS10415, BN1067_RS00090, BN1067_RS01185, BN1067_RS09635, BN1067_RS10620, BN1067_RS05405, BN1067_RS14310, BN1067_RS14050, BN1067_RS18400, BN1067_RS18410, BN1067_RS01180, BN1067_RS04290, BN1067_RS03280, BN1067_RS15330, BN1067_RS15335